One subsystem of AGORA2 Enterococcus faecalis ERR2221223, a genome-scale metabolic model of Enterococcus faecalis ERR2221223, version 2.01: 8 reactions and 8 genes.

reaction | equation | compartment | EC | gene rule | PMID
3-deoxy-D-arabino-heptulosonate 7-phosphate synthetase | D-Erythrose 4-phosphate + H2O + Phosphoenolpyruvate => 2-Dehydro-3-deoxy-D-arabino-heptonate 7-phosphate + phosphate | cytosol | 4.1.2.15 | unknown genes and ERR2221223.contigs.RAST.CDS.2482 | -
3-dehydroquinate synthase | 2-Dehydro-3-deoxy-D-arabino-heptonate 7-phosphate => 3-Dehydroquinate + phosphate | cytosol | 4.2.3.4 | ERR2221223.contigs.RAST.CDS.2481 | -
3-dehydroquinate dehydratase, irreversible | 3-Dehydroquinate => 3-Dehydroshikimate + H2O | cytosol | 4.2.1.10 | ERR2221223.contigs.RAST.CDS.1279 | -
shikimate dehydrogenase | 3-Dehydroshikimate + H+ + NADPH <=> NADP+ + Shikimate | cytosol | 1.1.1.25 | ERR2221223.contigs.RAST.CDS.2483 | -
shikimate kinase | ATP + Shikimate => ADP + H+ + Shikimate 5-phosphate | cytosol | 2.7.1.71 | ERR2221223.contigs.RAST.CDS.2477 | -
3-phosphoshikimate 1-carboxyvinyltransferase | Phosphoenolpyruvate + Shikimate 5-phosphate <=> 5-O-(1-Carboxyvinyl)-3-phosphoshikimate + phosphate | cytosol | 2.5.1.19 | ERR2221223.contigs.RAST.CDS.2478 | -
chorismate synthase | 5-O-(1-Carboxyvinyl)-3-phosphoshikimate => chorismate + phosphate | cytosol | 4.2.3.5 | ERR2221223.contigs.RAST.CDS.2480 | -
prephenate dehydratase | H+ + Prephenate => CO2 + H2O + keto-phenylpyruvate | cytosol | 4.2.1.51 | ERR2221223.contigs.RAST.CDS.2476 | -

Subsystem: Phenylalanine metabolism